Dimethylallyl diphosphate biosynthesis in Halogranum rubrum

Class: Isoprenoid biosynthesis. Proteins placed by automatic annotation (unreviewed entries).

Sub-pathway: dimethylallyl diphosphate from isopentenyl diphosphate
Step 1 of 1: isopentenyl-diphosphate Delta-isomerase (EC 5.3.3.2). Genes: idi (SAMN04487950_1170, A0A1I4CJ50)
  isopentenyl diphosphate = dimethylallyl diphosphate [RHEA:23284]
